Spermidine biosynthesis in Palleronia aestuarii

Class: Amine and polyamine biosynthesis. Proteins placed by automatic annotation (unreviewed entries).

Sub-pathway: spermidine from putrescine
Step 1 of 1: spermidine synthase (EC 2.5.1.16). Genes: speE (LX81_00392, A0A2W7NI31)
  S-adenosyl 3-(methylsulfanyl)propylamine + putrescine = S-methyl-5'-thioadenosine + spermidine + H(+) [RHEA:12721]
